Lelliottia_amnigena_S13_bc13__testmultiplegenomes_RAST_fbamodel_SEED_model (TheMEMOLab/SalmonMicrobialGenomeAtlas_SMGA): Alanine, aspartate and glutamate metabolism
Organism: Lelliottia amnigena
19 reactions and 43 genes.
The model file names no subsystems; reactions are grouped by the subsystem or pathway that their identifiers have in BiGG, VMH, KEGG or MetaCyc, so a group may be only a fragment of its pathway.

- H2O + 2 ATP + CO2 + NH3 => 2 ADP + Phosphate + 3 H+ + Carbamoylphosphate in the cytosol_0. Carbon dioxide ammonia ligase ADP forming carbamate phosphorylating (EC 6.3.4.16, 6.3.4.16-), encoded by Lelliottia_amnigena_S13_bc13__testmultiplegenomes.RAST.CDS.4966 or Lelliottia_amnigena_S13_bc13__testmultiplegenomes.RAST.CDS.4964 or Lelliottia_amnigena_S13_bc13__testmultiplegenomes.RAST.CDS.4965.
- 2 H2O + NADP + 1-Pyrroline-5-carboxylate <=> NADPH + L-Glutamate + H+ in the cytosol_0. S 1 pyrroline 5 carboxylate NADP plus oxidoreductase (EC 1.5.1.12), encoded by Lelliottia_amnigena_S13_bc13__testmultiplegenomes.RAST.CDS.2163 or Lelliottia_amnigena_S13_bc13__testmultiplegenomes.RAST.CDS.2162.
- 2-Oxoglutarate + L-Alanine <=> Pyruvate + L-Glutamate in the cytosol_0. L-Alanine:2-oxoglutarate aminotransferase (EC 2.6.1.2), encoded by Lelliottia_amnigena_S13_bc13__testmultiplegenomes.RAST.CDS.189 or (Lelliottia_amnigena_S13_bc13__testmultiplegenomes.RAST.CDS.258 or Lelliottia_amnigena_S13_bc13__testmultiplegenomes.RAST.CDS.257).
- L-Glutamine + D-fructose-6-phosphate <=> L-Glutamate + D-Glucosamine phosphate in the cytosol_0. L glutamine D fructose 6 phosphate isomerase deaminating (EC 2.6.1.16), encoded by Lelliottia_amnigena_S13_bc13__testmultiplegenomes.RAST.CDS.3874.
- 2-Oxoglutarate + GABA <=> L-Glutamate + 4-Oxobutanoate in the cytosol_0. 4-Aminobutanoate:2-oxoglutarate aminotransferase (EC 2.6.1.19), encoded by Lelliottia_amnigena_S13_bc13__testmultiplegenomes.RAST.CDS.4216.
- ATP + NH3 + L-Glutamate => ADP + Phosphate + L-Glutamine + H+ in the cytosol_0. L-Glutamate:ammonia ligase (ADP-forming) (EC 6.3.1.2), encoded by Lelliottia_amnigena_S13_bc13__testmultiplegenomes.RAST.CDS.3923.
- H2O + ATP + L-Aspartate + L-Glutamine => PPi + AMP + L-Glutamate + 2 H+ + L-Asparagine in the cytosol_0. L-aspartate:L-glutamine amido-ligase (AMP-forming) (EC 6.3.5.4), encoded by Lelliottia_amnigena_S13_bc13__testmultiplegenomes.RAST.CDS.2573.
- H2O + NADP + L-Glutamate <=> NADPH + NH3 + 2-Oxoglutarate + H+ in the cytosol_0. L-Glutamate:NADP+ oxidoreductase (deaminating) (EC 1.4.1.3, 1.4.1.4), encoded by (Lelliottia_amnigena_S13_bc13__testmultiplegenomes.RAST.CDS.4467 or Lelliottia_amnigena_S13_bc13__testmultiplegenomes.RAST.CDS.4468) or (Lelliottia_amnigena_S13_bc13__testmultiplegenomes.RAST.CDS.4466 or Lelliottia_amnigena_S13_bc13__testmultiplegenomes.RAST.CDS.4465) or Lelliottia_amnigena_S13_bc13__testmultiplegenomes.RAST.CDS.1971.
- 2-Oxoglutarate + L-Aspartate <=> L-Glutamate + Oxaloacetate in the cytosol_0. L-Aspartate:2-oxoglutarate aminotransferase (EC 2.6.1.1), encoded by Lelliottia_amnigena_S13_bc13__testmultiplegenomes.RAST.CDS.5091 or Lelliottia_amnigena_S13_bc13__testmultiplegenomes.RAST.CDS.3555 or (Lelliottia_amnigena_S13_bc13__testmultiplegenomes.RAST.CDS.2671 or Lelliottia_amnigena_S13_bc13__testmultiplegenomes.RAST.CDS.2810 or Lelliottia_amnigena_S13_bc13__testmultiplegenomes.RAST.CDS.3273 or Lelliottia_amnigena_S13_bc13__testmultiplegenomes.RAST.CDS.2823 or Lelliottia_amnigena_S13_bc13__testmultiplegenomes.RAST.CDS.2809 or Lelliottia_amnigena_S13_bc13__testmultiplegenomes.RAST.CDS.1487 or Lelliottia_amnigena_S13_bc13__testmultiplegenomes.RAST.CDS.2273 or Lelliottia_amnigena_S13_bc13__testmultiplegenomes.RAST.CDS.1486).
- NADP + 2 L-Glutamate <=> NADPH + 2-Oxoglutarate + L-Glutamine + H+ in the cytosol_0. L-Glutamate:NADP+ oxidoreductase (transaminating) (EC 1.4.1.13), encoded by (Lelliottia_amnigena_S13_bc13__testmultiplegenomes.RAST.CDS.4468 or Lelliottia_amnigena_S13_bc13__testmultiplegenomes.RAST.CDS.4467) and (Lelliottia_amnigena_S13_bc13__testmultiplegenomes.RAST.CDS.4466 or Lelliottia_amnigena_S13_bc13__testmultiplegenomes.RAST.CDS.4465).
- H2O + L-Glutamine => NH3 + L-Glutamate in the cytosol_0. L-Glutamine amidohydrolase (EC 3.5.1.2, 3.5.1.38, 6.3.5.4), encoded by Lelliottia_amnigena_S13_bc13__testmultiplegenomes.RAST.CDS.1437 or Lelliottia_amnigena_S13_bc13__testmultiplegenomes.RAST.CDS.3172 or Lelliottia_amnigena_S13_bc13__testmultiplegenomes.RAST.CDS.3173.
- H2O + L-Asparagine => NH3 + L-Aspartate in the cytosol_0. L-Asparagine amidohydrolase (EC 3.5.1.1, 3.5.1.38), encoded by Lelliottia_amnigena_S13_bc13__testmultiplegenomes.RAST.CDS.1976.
- H2O + O2 + L-Aspartate => NH3 + H2O2 + Oxaloacetate in the cytosol_0. L-Aspartic acid:oxygen oxidoreductase (deaminating) (EC 1.4.3.16, 1.4.3.2), encoded by Lelliottia_amnigena_S13_bc13__testmultiplegenomes.RAST.CDS.18 or Lelliottia_amnigena_S13_bc13__testmultiplegenomes.RAST.CDS.17.
- ATP + NH3 + L-Aspartate => PPi + AMP + 2 H+ + L-Asparagine in the cytosol_0. L-Aspartate:ammonia ligase (AMP-forming) (EC 6.3.1.1, 6.3.5.4), encoded by Lelliottia_amnigena_S13_bc13__testmultiplegenomes.RAST.CDS.3895.
- ATP + L-Aspartate + Citrulline => PPi + AMP + 2 H+ + L-Argininosuccinate in the cytosol_0. L-Citrulline:L-aspartate ligase (AMP-forming) (EC 6.3.4.5), encoded by Lelliottia_amnigena_S13_bc13__testmultiplegenomes.RAST.CDS.4537 or Lelliottia_amnigena_S13_bc13__testmultiplegenomes.RAST.CDS.4538.
- L-Argininosuccinate <=> L-Arginine + Fumarate in the cytosol_0. 2 Nomega L argininosuccinate arginine lyase fumarate forming (EC 4.3.2.1), encoded by Lelliottia_amnigena_S13_bc13__testmultiplegenomes.RAST.CDS.4022.
- L-Aspartate <=> NH3 + Fumarate in the cytosol_0. L-Aspartate ammonia-lyase (EC 3.5.1.38, 4.3.1.1), encoded by Lelliottia_amnigena_S13_bc13__testmultiplegenomes.RAST.CDS.3479.
- H2O + NADP + 4-Oxobutanoate => NADPH + Succinate + 2 H+ in the cytosol_0. Succinate-semialdehyde:NADP+ oxidoreductase (EC 1.2.1.16, 1.2.1.79), encoded by Lelliottia_amnigena_S13_bc13__testmultiplegenomes.RAST.CDS.4444 or Lelliottia_amnigena_S13_bc13__testmultiplegenomes.RAST.CDS.4443.
- H2O + NAD + 4-Oxobutanoate => NADH + Succinate + 2 H+ in the cytosol_0. Succinate-semialdehyde:NAD+ oxidoreductase (EC 1.2.1.16, 1.2.1.24), encoded by Lelliottia_amnigena_S13_bc13__testmultiplegenomes.RAST.CDS.1440 or Lelliottia_amnigena_S13_bc13__testmultiplegenomes.RAST.CDS.1439 or Lelliottia_amnigena_S13_bc13__testmultiplegenomes.RAST.CDS.3267.